Organism: Mesohalobacter halotolerans. Proteins placed by automatic annotation (unreviewed entries).

Sub-pathway: L-serine from 3-phospho-D-glycerate
Step 2 of 3: phosphoserine transaminase (EC 2.6.1.52). Genes: serC (FCN74_06695, A0A4U5TRK2)
  O-phospho-L-serine + 2-oxoglutarate = 3-phosphooxypyruvate + L-glutamate [RHEA:14329]
  4-(phosphooxy)-L-threonine + 2-oxoglutarate = (R)-3-hydroxy-2-oxo-4-phosphooxybutanoate + L-glutamate [RHEA:16573]

Pathway: L-serine biosynthesis (amino-acid biosynthesis) in Mesohalobacter halotolerans.
